Pathway: Protein export - Thauera sp. GDN1
KEGG pathway thag03060
Organism: Thauera sp. GDN1 (Prokaryotes > Bacteria > Betaproteobacteria > Thauera)
Derived from the reference map by orthology, which does not show that the pathway is active here.
Only part of this genome's gene assignments is listed here.
Class: Genetic Information Processing > Folding, sorting and degradation

Genes:
  secA_1 (CKCBHOJB_00782): Protein translocase subunit SecA [K03070; EC 7.4.2.8]
  secB (CKCBHOJB_01140): preprotein translocase subunit SecB [K03071]
  secE (CKCBHOJB_00905): preprotein translocase subunit SecE [K03073]
  secF (CKCBHOJB_00787): preprotein translocase subunit SecF [K03074]
  secG (CKCBHOJB_01430): preprotein translocase subunit SecG [K03075]
  secY (CKCBHOJB_00938): preprotein translocase subunit SecY [K03076]
  lepB (CKCBHOJB_01865): Signal peptidase I [K03100; EC 3.4.21.89]
  lspA (CKCBHOJB_01470): Lipoprotein signal peptidase [K03101; EC 3.4.23.36]
  ffh (CKCBHOJB_02962): Signal recognition particle protein [K03106; EC 3.6.5.4]
  ftsY (CKCBHOJB_00579): fused signal recognition particle receptor [K03110]
  tatA (CKCBHOJB_00638): sec-independent protein translocase protein TatA [K03116]
  tatB (CKCBHOJB_00639): sec-independent protein translocase protein TatB [K03117]
  tatC (CKCBHOJB_00640): sec-independent protein translocase protein TatC [K03118]
  yajC (CKCBHOJB_00789): preprotein translocase subunit YajC [K03210]
  yidC (CKCBHOJB_03587): YidC/Oxa1 family membrane protein insertase [K03217]
